# Phytohormone action > auxin > transport > polar auxin transport > auxin transporter (PIN)

Organism: Hordeum vulgare
Source: MapMan bin assignment (PLAZA 5.0)

Genes assigned to this bin (14):
- Horvu_MOREX_1H01G467900
- Horvu_MOREX_1H01G588600
- Horvu_MOREX_3H01G339500
- Horvu_MOREX_3H01G402700
- Horvu_MOREX_3H01G478100
- Horvu_MOREX_3H01G585900
- Horvu_MOREX_3H01G681200
- Horvu_MOREX_4H01G175800
- Horvu_MOREX_5H01G445900
- Horvu_MOREX_5H01G447100
- Horvu_MOREX_6H01G473500
- Horvu_MOREX_7H01G218800
- Horvu_MOREX_7H01G625400
- Horvu_MOREX_7H01G659600

Identifier: 11.2.4.1.1
Parent bin: Phytohormone action > auxin > transport > polar auxin transport
